L-isoleucine biosynthesis in Rarobacter faecitabidus

Class: Amino-acid biosynthesis. Proteins placed by automatic annotation (unreviewed entries).

Sub-pathway: 2-oxobutanoate from L-threonine
Step 1 of 1: threonine ammonia-lyase (EC 4.3.1.19). Genes: FB461_0317 (A0A542ZTZ9)
  L-threonine = 2-oxobutanoate + NH4(+) [RHEA:22108]

Sub-pathway: 2-oxobutanoate from pyruvate
Step 1 of 3: (R)-citramalate synthase (EC 2.3.3.21). Genes: FB461_1362 (A0A542ZX14)
  pyruvate + acetyl-CoA + H2O = (3R)-citramalate + CoA + H(+) [RHEA:19045]

Sub-pathway: L-isoleucine from 2-oxobutanoate
Step 1 of 4: acetolactate synthase (EC 2.2.1.6). Genes: FB461_1374 (A0A542ZWW8), FB461_1373 (A0A542ZXB5)
  2 pyruvate + H(+) = (2S)-2-acetolactate + CO2 [RHEA:25249]
Step 2 of 4: ketol-acid reductoisomerase (NADP(+)) (EC 1.1.1.86); ketol-acid reductoisomerase [NAD(P)(+)] (EC 1.1.1.383). Genes: ilvC (FB461_1372, A0A542ZX25)
  (2R)-2,3-dihydroxy-3-methylbutanoate + NADP(+) = (2S)-2-acetolactate + NADPH + H(+) [RHEA:22068]
  (2R,3R)-2,3-dihydroxy-3-methylpentanoate + NADP(+) = (S)-2-ethyl-2-hydroxy-3-oxobutanoate + NADPH + H(+) [RHEA:13493]
Step 3 of 4: dihydroxy-acid dehydratase (EC 4.2.1.9). Genes: ilvD (FB461_1496, A0A542ZX78)
  (2R,3R)-2,3-dihydroxy-3-methylpentanoate = (S)-3-methyl-2-oxopentanoate + H2O [RHEA:27694]
  (2R)-2,3-dihydroxy-3-methylbutanoate = 3-methyl-2-oxobutanoate + H2O [RHEA:24809]
Step 4 of 4: branched-chain-amino-acid transaminase (EC 2.6.1.42). Genes: FB461_1364 (A0A542ZWV7)
  L-valine + 2-oxoglutarate = 3-methyl-2-oxobutanoate + L-glutamate [RHEA:24813]
  L-leucine + 2-oxoglutarate = 4-methyl-2-oxopentanoate + L-glutamate [RHEA:18321]
  L-isoleucine + 2-oxoglutarate = (S)-3-methyl-2-oxopentanoate + L-glutamate [RHEA:24801]
